L-leucine degradation in Linnemannia elongata AG-77

Class: Amino-acid degradation. Proteins placed by automatic annotation (unreviewed entries).

Sub-pathway: (S)-3-hydroxy-3-methylglutaryl-CoA from 3-isovaleryl-CoA
Step 2 of 3: methylcrotonoyl-CoA carboxylase (EC 6.4.1.4). Genes: K457DRAFT_1778143 (A0A197JPP9), K457DRAFT_75560 (A0A197JVH4), K457DRAFT_67171 (A0A197KE53)
  3-methylbut-2-enoyl-CoA + hydrogencarbonate + ATP = 3-methyl-(2E)-glutaconyl-CoA + ADP + phosphate + H(+) [RHEA:13589]
